Organism: Zoysia japonica ssp. nagirizaki
Source: MapMan bin assignment (PLAZA 5.0)

Genes assigned to this bin (3):
- Zjn_sc00018.1.g01330.1.sm.mkhc
- Zjn_sc00115.1.g00770.1.am.mk
- Zjn_sc03207.1.g00010.1.sm.mk

MapMan bin: External stimuli response > pathogen > defense mechanisms > systemic acquired resistance (SAR) > pipecolic acid metabolism > pipecolate oxidase (SOX)
Identifier: 26.9.3.1.5.4
Parent bin: External stimuli response > pathogen > defense mechanisms > systemic acquired resistance (SAR) > pipecolic acid metabolism
